Organism: Candidatus Kinetoplastidibacterium kentomonadis. Proteins placed by automatic annotation (unreviewed entries).

Sub-pathway: succinate from succinyl-CoA (ligase route)
Step 1 of 1: succinate--CoA ligase (ADP-forming) (EC 6.2.1.5); succinate--CoA ligase (GDP-forming) (EC 6.2.1.4). Genes: sucC (CKSOR_00204, A0A3Q8F3C4), sucD (CKSOR_00205, A0A3S7J9I9)
  succinate + ATP + CoA = succinyl-CoA + ADP + phosphate [RHEA:17661]
  GTP + succinate + CoA = succinyl-CoA + GDP + phosphate [RHEA:22120]

Pathway: tricarboxylic acid cycle (carbohydrate metabolism) in Candidatus Kinetoplastidibacterium kentomonadis.
